# Ribosome biogenesis in eukaryotes - Cavia porcellus (domestic guinea pig)
KEGG pathway cpoc03008
Organism: Cavia porcellus (domestic guinea pig) (Eukaryotes > Animals > Mammals > Rodents)
The steps and any description are KEGG's general ones. This genome's genes are matched to them by orthology.
Class: Genetic Information Processing > Translation

Ribosomes are the cellular factories responsible for making proteins. In eukaryotes, ribosome biogenesis involves the production and correct assembly of four rRNAs and about 80 ribosomal proteins. It requires hundreds of factors not present in the mature particle. In the absence of these proteins, ribosome biogenesis is stalled and cell growth is terminated even under optimal growth conditions. The primary pre-rRNA transcript is assembled into the 90S pre-ribosome, which contains both 40S and 60S assembly factors. Within this complex, the pre-rRNA is cleaved. pre-60S ribosomes are subjected to several sequential processing steps in the nucleoplasm involving numerous assembly intermediates before it is exported to the cytoplasm and matured into the 60S ribosomal subunit. The pre-40S ribosome is matured to the small ribosomal subunit in the cytoplasm by cleavage.

## Genes
* Csnk2b (100721543): casein kinase II subunit beta [K03115]
* Csnk2a2 (100719884): LOW QUALITY PROTEIN: casein kinase II subunit alpha' [K03097; EC 2.7.11.1]
* Csnk2a1 (100714882): LOW QUALITY PROTEIN: casein kinase II subunit alpha [K03097; EC 2.7.11.1]
* Nol6 (100724103): nucleolar protein 6 [K14544]
* Rrp7a (100720247): ribosomal RNA-processing protein 7 homolog A isoform X2 [K14545]
* Wdr43 (100728719): WD repeat-containing protein 43 [K14546]
* Utp4 (100725393): U3 small nucleolar RNA-associated protein 4 homolog [K14548]
* Utp15 (100736159): U3 small nucleolar RNA-associated protein 15 homolog [K14549]
* Heatr1 (100735112): HEAT repeat-containing protein 1 [K14550]
* Wdr75 (100722310): WD repeat-containing protein 75 isoform X1 [K14552]
* Utp18 (100713273): LOW QUALITY PROTEIN: U3 small nucleolar RNA-associated protein 18 homolog [K14553]
* Wdr36 (100723602): LOW QUALITY PROTEIN: WD repeat-containing protein 36 [K14554]
* Tbl3 (100729859): transducin beta-like protein 3 [K14555]
* Wdr3 (100724713): WD repeat-containing protein 3 [K14556]
* Utp6 (100721060): U3 small nucleolar RNA-associated protein 6 homolog [K14557]
* Pwp2 (100729047): periodic tryptophan protein 2 homolog [K14558]
* Mphosph10 (100715911): U3 small nucleolar ribonucleoprotein protein MPP10 isoform X1 [K14559]
* Imp3 (100723789): U3 small nucleolar ribonucleoprotein protein IMP3 [K14560]
* Imp4 (100730033): U3 small nucleolar ribonucleoprotein protein IMP4 [K14561]
* Tcof1 (100735220): treacle protein isoform X1 [K14562]
* Fbl (100722585): rRNA 2'-O-methyltransferase fibrillarin [K14563; EC 2.1.1.-]
* Fbll1 (100713850): LOW QUALITY PROTEIN: rRNA/tRNA 2'-O-methyltransferase fibrillarin-like protein 1 [K14563; EC 2.1.1.-]
* Nop56 (100717680): nucleolar protein 56 [K14564]
* Nop58 (100735951): nucleolar protein 58 [K14565]
* Snu13 (100717558): NHP2-like protein 1 [K12845]
* Dkc1 (100721753): H/ACA ribonucleoprotein complex subunit 4 [K11131; EC 5.4.99.-]
* Nhp2 (100729214): H/ACA ribonucleoprotein complex subunit 2 [K11129]
* Gar1 (100714195): H/ACA ribonucleoprotein complex subunit 1 [K11128]
* Nop10 (100728268): H/ACA ribonucleoprotein complex subunit 3 [K11130]
* Fcf1 (100723102): rRNA-processing protein FCF1 homolog [K14566]
* Utp14a (100735421): U3 small nucleolar RNA-associated protein 14 homolog A [K14567]
* 100732818: U3 small nucleolar RNA-associated protein 14 homolog A-like [K14567]
* Drosha (100718211): LOW QUALITY PROTEIN: ribonuclease 3 [K03685; EC 3.1.26.3]
* Emg1 (100722865): ribosomal RNA small subunit methyltransferase NEP1 [K14568; EC 2.1.1.260]
* Bms1 (100734231): ribosome biogenesis protein BMS1 homolog [K14569]
* Nat10 (100726257): RNA cytidine acetyltransferase isoform X1 [K14521; EC 2.3.1.-]
* Rcl1 (100720155): RNA 3'-terminal phosphate cyclase-like protein [K11108]
* Pop1 (100714542): ribonucleases P/MRP protein subunit POP1 [K01164; EC 3.1.26.5]
* Rpp38 (100730865): ribonuclease P protein subunit p38 [K14523; EC 3.1.26.5]
* Pop4 (100718659): ribonuclease P protein subunit p29 [K03538; EC 3.1.26.5]
* Pop5 (100729028): ribonuclease P/MRP protein subunit POP5 [K03537; EC 3.1.26.5]
* Rpp25 (100713437): ribonuclease P protein subunit p25 [K14525; EC 3.1.26.5]
* Rpp25l (100725847): ribonuclease P protein subunit p25-like protein [K14525; EC 3.1.26.5]
* Pop7 (100713650): ribonuclease P protein subunit p20 [K14527; EC 3.1.26.5]
* Rpp30 (100732791): ribonuclease P protein subunit p30 isoform X1 [K03539; EC 3.1.26.5]
* Rpp40 (100722157): ribonuclease P protein subunit p40 [K14530; EC 3.1.26.5]
* 100718431: LOW QUALITY PROTEIN: RNA exonuclease 1 homolog [K14570; EC 3.1.-.-]
* Rexo5 (100712688): RNA exonuclease 5 isoform X4 [K14570; EC 3.1.-.-]
* Rexo1 (100733351): RNA exonuclease 1 homolog [K14570; EC 3.1.-.-]
* Rexo2 (100731479): oligoribonuclease, mitochondrial isoform X1 [K13288; EC 3.1.-.-]
* Xrn1 (100732416): 5'-3' exoribonuclease 1 [K12618; EC 3.1.13.-]
* Xrn2 (100732138): 5'-3' exoribonuclease 2 isoform X1 [K12619; EC 3.1.13.-]
* Gtpbp4 (100721906): nucleolar GTP-binding protein 1 [K06943]
* Gnl2 (100729090): nucleolar GTP-binding protein 2 [K14537]
* Gnl3l (100720663): guanine nucleotide-binding protein-like 3-like protein isoform X1 [K14538]
* Gnl3 (100728491): LOW QUALITY PROTEIN: guanine nucleotide-binding protein-like 3 [K14538]
* Nvl (100722919): nuclear valosin-containing protein-like isoform X2 [K14571]
* Mdn1 (100715023): LOW QUALITY PROTEIN: midasin [K14572]
* Rbm28 (100727521): RNA-binding protein 28 [K14573]
* Nob1 (100721898): RNA-binding protein NOB1 isoform X2 [K11883]
* Xpo1 (100718300): LOW QUALITY PROTEIN: exportin-1 [K14290]
* Nmd3 (100733259): 60S ribosomal export protein NMD3 [K07562]
* 100717005: nuclear RNA export factor 2-like [K14284]
* 100716734: nuclear RNA export factor 2 isoform X1 [K14284]
* Nxf1 (100728879): nuclear RNA export factor 1 isoform X1 [K14284]
* Nxt1 (100722753): NTF2-related export protein 1 [K14285]
* Nxt2 (100716251): NTF2-related export protein 2 isoform X1 [K14285]
* 100732654: eukaryotic translation initiation factor 6 [K03264]
* Eif6 (100732373): eukaryotic translation initiation factor 6 isoform X1 [K03264]
* Sbds (100734229): ribosome maturation protein SBDS [K14574]
* Efl1 (100729113): elongation factor-like GTPase 1 [K14536; EC 3.6.5.-]
* Lsg1 (100719073): LOW QUALITY PROTEIN: large subunit GTPase 1 homolog [K14539; EC 3.6.1.-]
* Afg2a (100732878): spermatogenesis-associated protein 5 isoform X2 [K14575]
* Ak6 (102238515): adenylate kinase isoenzyme 6 [K18532; EC 2.7.4.3]
* Riok1 (100731552): serine/threonine-protein kinase RIO1 isoform X1 [K07178; EC 2.7.11.1]
* Riok2 (100723054): serine/threonine-protein kinase RIO2 [K07179; EC 2.7.11.1]
* 111753690: 18S ribosomal RNA [K01979]
* 111753685: 5.8S ribosomal RNA [K01986]
* 111756064: 28S ribosomal RNA [K01982]
* 100379616: 5S ribosomal RNA [K01981]
* 111753775: 5S ribosomal RNA [K01981]
* 111757898: small nucleolar RNA U3 [K14483]
* 111755898: small nucleolar RNA U3 [K14483]
* 111756816: small nucleolar RNA U3 [K14483]
* 111756820: small nucleolar RNA U3 [K14483]
* 111758402: small nucleolar RNA U3 [K14483]
* 111753765: small nucleolar RNA U3 [K14483]
* 111756817: small nucleolar RNA U3 [K14483]

## Related pathways
* Ribosome
